TRNA-queuosine biosynthesis in Luteibacter rhizovicinus

Class: tRNA modification. Proteins placed by automatic annotation (unreviewed entries).

Member: preQ1 synthase (EC 1.7.1.13). Genes: queF (EC912_10773, A0A4R3YJF5)
  7-aminomethyl-7-carbaguanine + 2 NADP(+) = 7-cyano-7-carbaguanine + 2 NADPH + 3 H(+) [RHEA:13409]
Member: tRNA-guanosine(34) preQ1 transglycosylase (EC 2.4.2.29). Genes: tgt (EC912_104228, A0A4R3YNX3)
  7-aminomethyl-7-carbaguanine + guanosine(34) in tRNA = 7-aminomethyl-7-carbaguanosine(34) in tRNA + guanine [RHEA:24104]
Member: S-adenosylmethionine:tRNA ribosyltransferase-isomerase (EC 2.4.99.17). Genes: queA (EC912_103363, A0A4R3YU52)
  7-aminomethyl-7-carbaguanosine(34) in tRNA + S-adenosyl-L-methionine = epoxyqueuosine(34) in tRNA + adenine + L-methionine + 2 H(+) [RHEA:32155]
Member: epoxyqueuosine reductase (EC 1.17.99.6). Genes: queG (EC912_10917, A0A4R3YHJ2)
  epoxyqueuosine(34) in tRNA + AH2 = queuosine(34) in tRNA + A + H2O [RHEA:32159]
